# Vesicle trafficking > post-Golgi trafficking > vesicle tethering > TRAPP-II complex-specific components

Organism: Setaria italica
Source: MapMan bin assignment (PLAZA 5.0)

Vesicle trafficking > post-Golgi trafficking > vesicle tethering > TRAPP-II complex-specific components > component TRS120/VAN4 (1):
Seita.7G157000

Vesicle trafficking > post-Golgi trafficking > vesicle tethering > TRAPP-II complex-specific components > component TRS130/CLUB (1):
Seita.4G080900

Vesicle trafficking > post-Golgi trafficking > vesicle tethering > TRAPP-II complex-specific components > component TRAPPC2L (1):
Seita.2G291900

Vesicle trafficking > post-Golgi trafficking > vesicle tethering > TRAPP-II complex-specific components > component TRAPPC13 (1):
Seita.9G205100

Vesicle trafficking > post-Golgi trafficking > vesicle tethering > TRAPP-II complex-specific components > plant-specific component TRIPP (1):
Seita.3G361300

Identifier: 22.3.4.6
Parent bin: Vesicle trafficking > post-Golgi trafficking > vesicle tethering
Child terms with annotated genes: Vesicle trafficking > post-Golgi trafficking > vesicle tethering > TRAPP-II complex-specific components > component TRS120/VAN4 (1); Vesicle trafficking > post-Golgi trafficking > vesicle tethering > TRAPP-II complex-specific components > component TRS130/CLUB (1); Vesicle trafficking > post-Golgi trafficking > vesicle tethering > TRAPP-II complex-specific components > component TRAPPC2L (1); Vesicle trafficking > post-Golgi trafficking > vesicle tethering > TRAPP-II complex-specific components > component TRAPPC13 (1); Vesicle trafficking > post-Golgi trafficking > vesicle tethering > TRAPP-II complex-specific components > plant-specific component TRIPP (1)
